Valine, leucine and isoleucine degradation in Saezia sanguinis
Subsystem of 1965230.3 (emmamglass/ProbioticsAndWomensHealth), a genome-scale metabolic model of Saezia sanguinis. It holds 13 reactions and 11 genes.
The model file names no subsystems; reactions are grouped by the subsystem or pathway that their identifiers have in BiGG, VMH, KEGG or MetaCyc, so a group may be only a fragment of its pathway.
Identifiers like miu:ABE85_21900 are KEGG genes, often of other species, which seem to stand in for this genome's matching genes.

- L-Valine + 2-Oxoglutarate ⇌ 3-Methyl-2-oxobutanoate + L-Glutamate in the cytosol. Valine Transaminase (EC 2.6.1.42, 2.6.1.6), encoded by miu:ABE85_21900.
- L-Isoleucine + 2-Oxoglutarate ⇌ 3MOP + L-Glutamate in the cytosol. Isoleucine Transaminase (EC 2.6.1.42), encoded by miu:ABE85_21900.
- L-Leucine + 2-Oxoglutarate ⇌ 4MOP + L-Glutamate in the cytosol. BRANCHED-CHAINAMINOTRANSFERLEU-RXN (EC 2.6.1.42, 2.6.1.6, 2.6.1.67), encoded by miu:ABE85_21900.
- TPP + H+ + 4MOP ⇌ 3-Methyl-1-hydroxybutyl-TPP + CO2 in the cytosol. 3-methyl-2-oxobutanoate dehydrogenase, 4-Methyl-2-oxopentanoate transforming (EC 1.2.4.4), encoded by phm:PSMK_10410.
- TPP + H+ + 3MOP ⇌ 2-Methyl-1-hydroxybutyl-TPP + CO2 in the cytosol. 3-methyl-2-oxobutanoate dehydrogenase, 3-Methyl-2-oxopentanoate transforming (EC 1.2.4.4), encoded by phm:PSMK_10410.
- TPP + H+ + 3-Methyl-2-oxobutanoate ⇌ CO2 + 2-Methyl-1-hydroxypropyl-TPP in the cytosol. 3-methyl-2-oxobutanoate dehydrogenase (EC 1.2.4.4), encoded by phm:PSMK_10410.
- 2-Methyl-1-hydroxypropyl-TPP + Lipoamide ⇌ TPP + S-(2-Methylpropionyl)-dihydrolipoamide in the cytosol. 3-methyl-2-oxobutanoate dehydrogenase, 2-Methyl-1-hydroxypropyl-ThPP transforming (EC 1.2.4.4), encoded by phm:PSMK_10410.
- Methacrylyl-CoA + H2O ⇌ (S)-3-Hydroxyisobutyryl-CoA in the cytosol. (S)-3-Hydroxyisobutyryl-CoA hydro-lyase (EC 4.2.1.17), encoded by dex:HWD60_13890 or masw:AM586_13350 or mbd:MEBOL_003208 or mcht:MCHIJ_42380.
- 2-methyl-3-hydroxy-butyryl-CoA ⇌ Tiglyl-CoA + H2O in the cytosol. Unsaturated Acyl-Coa Hydratase (EC 4.2.1.17), encoded by dex:HWD60_13890 or masw:AM586_13350 or mbd:MEBOL_003208 or mcht:MCHIJ_42380.
- Isovaleryl-CoA + FAD ⇌ FADH2 + Dimethylacryloyl-CoA in the cytosol. Isovaleryl-Coa Dehydrogenase (EC 1.3.8.4, 1.3.99.10, 1.3.99.3), encoded by rpa:RPA4798.
- Dimethylacryloyl-CoA + H2O ⇌ 3-Hydroxyisovaleryl-CoA in the cytosol. Enoyl-Coa Hydratase, 3-Hydroxyisovaleryl-Coa Forming (EC 4.2.1.17), encoded by dex:HWD60_13890 or masw:AM586_13350 or mbd:MEBOL_003208 or mcht:MCHIJ_42380.
- ATP + Propionyl-CoA + H2CO3 → D-methylmalonyl-CoA + ADP + Phosphate + H+ in the cytosol. Propionyl-Coa Carboxylase (EC 6.4.1.3), encoded by cdb:CDBH8_2162 or orn:DV701_06720 or cgk:CGERO_00985.
- (2R)-3-hydroxy-2-methylpropanoate + NAD ⇌ (2S)-2-methyl-3-oxopropanoate + NADH + H+ in the cytosol. 3-Hydroxy-2-methylpropanoate:NAD+ oxidoreductase (EC 1.1.1.31, 1.1.1.35), encoded by rbn:RBXJA2T_05108.